RNA biosynthesis > organelle machinery > RNA polymerase activities > plastid-encoded RNA polymerase (PEP) complex > regulatory co-factor components > component TAC13
Triticum aestivum, MapMan bin assignment (PLAZA 5.0)

Identifier: 15.6.1.2.3.4
Parent bin: RNA biosynthesis > organelle machinery > RNA polymerase activities > plastid-encoded RNA polymerase (PEP) complex > regulatory co-factor components

Genes assigned to this bin (3):
- LOC123123550 (transcription termination/antitermination protein NusG)
- LOC123105727 (transcription termination/antitermination protein NusG)
- LOC123114058 (transcription termination/antitermination protein NusG)
